# Solute transport > carrier-mediated transport > ZIP family > metal cation transporter (ZIP)

Organism: Davidia involucrata
Source: MapMan bin assignment (PLAZA 5.0)

Genes assigned to this bin (18):
- Dinv22896
- Dinv22897
- Dinv02522
- Dinv27988
- Dinv17033
- Dinv14641
- Dinv02853
- Dinv28667
- Dinv01298
- Dinv26613
- Dinv36860
- Dinv01009
- Dinv43120
- Dinv31184
- Dinv42979
- Dinv42466
- Dinv09645
- Dinv11866

Identifier: 24.2.11.1
Parent bin: Solute transport > carrier-mediated transport > ZIP family
